Oxidative phosphorylation in Rosistilla ulvae

Class: Energy metabolism. Proteins placed by automatic annotation (unreviewed entries).

Member: cytochrome-c oxidase (EC 7.1.1.9). Genes: ctaD_1 (EC9_33420, A0A517M2P4)
  4 Fe(II)-[cytochrome c] + O2 + 8 H(+)(in) = 4 Fe(III)-[cytochrome c] + 2 H2O + 4 H(+)(out) [RHEA:11436]
